# Cell wall organisation > hemicellulose > xylan > biosynthesis > glucuronosyltransferase activities > glucuronosyltransferase (GUX)

Organism: Elaeis guineensis
Source: MapMan bin assignment (PLAZA 5.0)

Genes assigned to this bin (5):
- p5.00_sc00051_p0099
- p5.00_sc00031_p0102
- p5.00_sc00045_p0074
- p5.00_sc00001_p0893
- p5.00_sc00102_p0037

Identifier: 21.2.2.1.2.1
Parent bin: Cell wall organisation > hemicellulose > xylan > biosynthesis > glucuronosyltransferase activities
